One subsystem of EMBL GEMs Nautilia profundicola AmH, a genome-scale metabolic model of Nautilia profundicola AmH: 3 reactions and 2 genes.
The model file names no subsystems; reactions are grouped by the subsystem or pathway that their identifiers have in BiGG, VMH, KEGG or MetaCyc, so a group may be only a fragment of its pathway.

- Dihydroneopterin -> Glycolaldehyde + 2 Amino 4 hydroxy 6 hydroxymethyl 7 8 dihydropteridine in the cytosol. Dihydroneopterin aldolase, no gene assigned.
- 4-Aminobenzoate + 2 Amino 4 hydroxy 6 hydroxymethyl 7 8 dihydropteridine -> Dihydropteroate + H2O in the cytosol. Dihydropteroate synthase, encoded by WP_015902504.1.
- Chorismate + Ammonium -> 4-amino-4-deoxychorismate + H2O in the cytosol. PABB (EC 2.6.1.85), encoded by WP_015902009.1.

Genes: WP_015902504.1, WP_015902009.1

Subsystem: Folate biosynthesis